ROS detoxification in Campylobacter subantarcticus LMG 24377
Subsystem of AGORA2 Campylobacter subantarcticus LMG 24377, a genome-scale metabolic model of Campylobacter subantarcticus LMG 24377, version 2.01. It holds 3 reactions and 4 genes.

reaction | equation | compartment | EC | gene rule | PMID
Superoxide Dismutase | 2 H+ + 2 superoxide → Hydrogen peroxide + O2 | cytosol | 1.15.1.1 | CSUB8523_RS00275 or CSUB8523_RS00630 | -
hydrogen peroxide reductase (thioredoxin) | Hydrogen peroxide + Reduced thioredoxin → 2 H2O + Oxidized thioredoxin | cytosol | 1.11.1.7 | CSUB8523_RS08520 | -
Hydrogen-Peroxide:Hydrogen-Peroxide Oxidoreductase Ec:1.11.1.6 | 2 Hydrogen peroxide → 2 H2O + O2 | cytosol | 1.11.1.6 | CSUB8523_RS01420 | -

Genes: CSUB8523_RS00275, CSUB8523_RS00630, CSUB8523_RS08520, CSUB8523_RS01420